D-galactonate degradation in Pseudoduganella ginsengisoli

Class: Carbohydrate acid metabolism. Proteins placed by automatic annotation (unreviewed entries).

Sub-pathway: D-glyceraldehyde 3-phosphate and pyruvate from D-galactonate
Step 1 of 3: galactonate dehydratase (EC 4.2.1.6). Genes: dgoD (GM668_05655, A0A6L6PWP2), dgoD (GM668_10180, A0A6L6PY11)
  D-galactonate = 2-dehydro-3-deoxy-D-galactonate + H2O [RHEA:18649]
